Organism: Homo sapiens

Components:
PAK4 (Serine/threonine-protein kinase PAK 4, UniProt O96013)
FOXN2 (Forkhead box protein N2, UniProt P32314)
INKA1 (PAK4-inhibitor INKA1, UniProt Q96EL1)
PAK6 (Serine/threonine-protein kinase PAK 6, UniProt Q9NQU5)

hu.MAP: huMAP3_08705.1
Evidence: machine learning method evidence used in automatic assertion (ECO:0008004)

Complex: Predicted complex FOXN2-INKA1-PAK4-PAK6
Complex Portal accession: CPX-19610